# Vagococcus fluvialis K66-2

Carbohydrate-active enzymes of this genome, by CAZy family (locus or protein name [GenBank protein]).
Taxonomy ID: 2738
Lineage: cellular organisms; Bacteria; Bacillati; Bacillota; Bacilli; Lactobacillales; Enterococcaceae; Vagococcus
Glycoside Hydrolases (GH) in 37 proteins; GlycosylTransferases (GT) in 21 proteins; Carbohydrate Esterases (CE) in 3 proteins; Auxiliary Activitys (AA) in 1 proteins; Carbohydrate-Binding Modules (CBM) in 7 proteins

GH1
  QDW48_11530 (fragment) [WNF89753.1]
  QDW48_12715 [WNF89981.1]
  QDW48_06995 [WNF88921.1]
  QDW48_12580 [WNF89954.1]
  QDW48_04420 [WNF90962.1]
  QDW48_01970 [WNF90501.1]
  QDW48_04155 [WNF90916.1]
  QDW48_01405 [WNF90395.1]
GH2
  QDW48_12815 [WNF90001.1]
  QDW48_05680 [WNF91200.1]
GH3
  QDW48_07930 [WNF89099.1]
GH4
  QDW48_10675 [WNF89591.1]
GH8
  QDW48_12990 [WNF90034.1]
GH13
  QDW48_10270 [WNF89516.1]
  QDW48_09160 [WNF89332.1]
  QDW48_02015 (TreC) [WNF90510.1]
GH20
  QDW48_12265 [WNF89892.1]
GH23
  QDW48_09440 [WNF89384.1]
  QDW48_13885 [WNF91623.1]
GH25
  QDW48_03935 [WNF90872.1]
  QDW48_03810 [WNF90847.1]
GH38
  QDW48_12260 [WNF89891.1]
GH63
  QDW48_12810 [WNF90000.1]
GH65
  QDW48_13145 [WNF90064.1]
GH73
  QDW48_03335 [WNF90759.1]
  QDW48_04105 [WNF90906.1]
GH73+CBM50+CBM50+CBM50+CBM50+CBM50+CBM50+CBM50
  QDW48_00315 [WNF90217.1]
GH73+GH73
  QDW48_05335 [WNF91133.1]
GH92
  QDW48_12245 [WNF89888.1]
GH125
  QDW48_12255 [WNF89890.1]
GH170
  QDW48_10415 [WNF89542.1]
  QDW48_01985 [WNF90504.1]
  QDW48_09825 [WNF91502.1]
GHnc
  QDW48_07130 [WNF88948.1]
GT2
  QDW48_07835 [WNF89080.1]
  QDW48_03945 [WNF90874.1]
  QDW48_12995 [WNF90035.1]
  QDW48_03950 [WNF90875.1]
GT4
  QDW48_03750 [WNF90835.1]
  QDW48_03985 [WNF90882.1]
  QDW48_03715 [WNF90828.1]
  QDW48_04015 [WNF90888.1]
  QDW48_04020 [WNF90889.1]
  QDW48_03775 [WNF90840.1]
  QDW48_03770 [WNF90839.1]
GT8
  QDW48_13465 [WNF90126.1]
GT26
  QDW48_03700 [WNF90825.1]
GT28
  QDW48_03140 (MurG) [WNF90723.1]
GT51
  QDW48_09880 [WNF89445.1]
  QDW48_09195 [WNF89338.1]
  QDW48_01645 [WNF90440.1]
GT119
  QDW48_07110 [WNF88944.1]
  QDW48_09325 [WNF89363.1]
  QDW48_10370 [WNF89534.1]
  QDW48_09130 [WNF91497.1]
CE4
  QDW48_03645 [WNF90816.1]
CE7
  QDW48_11605 [WNF89766.1]
CE9
  QDW48_03230 (NagA) [WNF90739.1]
AA10
  QDW48_04990 [WNF91068.1]
CBM32+GH85
  QDW48_08810 [WNF89267.1]
CBM34+GH13
  QDW48_09155 [WNF89331.1]
CBM41+CBM41+CBM48+GH13
  QDW48_08860 (PulA) [WNF89277.1]
CBM50
  QDW48_04080 [WNF90901.1]
  QDW48_07495 [WNF89014.1]